Sulfate assimilation in Rynchops niger

Class: Sulfur metabolism. Proteins placed by automatic annotation (unreviewed entries).

Other members. Genes: Papss1 (RYNNIG_R02546, A0A7L1K027), Papss2 (RYNNIG_R00954, A0A7L1KFW5)
